Non-phosphorylated Entner-Doudoroff pathway in Corallococcus coralloides DSM 2259

Genome GCF_000255295.1 (Myxococcota); 8 of 11 orthologous groups present.

- Gdh, Glucose 1-dehydrogenase (COG1063; EC 1.1.1.47): COCOR_RS00260 (WP_014392909.1, 364 aa), COCOR_RS07820 (WP_014394411.1, 383 aa), COCOR_RS08395 (WP_014394529.1, 325 aa), COCOR_RS12585 (WP_014395351.1, 384 aa), COCOR_RS15975 (WP_014396015.1, 380 aa), COCOR_RS17610 (WP_014396334.1, 341 aa), COCOR_RS25915 (WP_014397983.1, 407 aa), COCOR_RS33640 (WP_014399521.1, 351 aa), COCOR_RS33735 (WP_014399540.1, 390 aa), COCOR_RS34650 (WP_014399721.1, 407 aa)
- Gld, Glucose 1-dehydrogenase (COG2303; EC 1.1.5.9): COCOR_RS06155 (WP_014394080.1, 550 aa), COCOR_RS07505 (WP_014394347.1, 782 aa), COCOR_RS11635 (WP_014395163.1, 547 aa), COCOR_RS21570 (WP_014397126.1, 591 aa), COCOR_RS22025 (WP_014397219.1, 494 aa), COCOR_RS27435 (WP_014398284.1, 573 aa), COCOR_RS28945 (WP_014398586.1, 513 aa), COCOR_RS28950 (WP_014398587.1, 786 aa), COCOR_RS39540 (WP_014400695.1, 507 aa)
- Gnl, Gluconolactonase (COG3386; EC 3.1.1.17): COCOR_RS12740 (WP_014395383.1, 861 aa), COCOR_RS40800 (WP_014396116.1, 320 aa), COCOR_RS41810 (WP_014394701.1, 585 aa)
- GntK, Gluconate kinase (COG3265; EC 2.7.1.12): COCOR_RS02680 (WP_014393382.1, 165 aa)
- Gad, Gluconate dehydratase (COG4948; EC 4.2.1.39): COCOR_RS04235 (WP_014393695.1, 339 aa), COCOR_RS22540 (WP_014397317.1, 384 aa), COCOR_RS38585 (WP_014400504.1, 356 aa)
- CutA, Glyceraldehyde dehydrogenase large chain (COG1529; EC 1.2.99.8): COCOR_RS07140 (WP_014394279.1, 720 aa), COCOR_RS18490 (WP_014396506.1, 755 aa), COCOR_RS29675 (WP_014398728.1, 955 aa), COCOR_RS31790 (WP_014399150.1, 735 aa)
- CutC, Glyceraldehyde dehydrogenase small chain (COG2080; EC 1.2.99.8): COCOR_RS07135 (WP_014394278.1, 162 aa), COCOR_RS18485 (WP_014396505.1, 153 aa), COCOR_RS31785 (WP_014399149.1, 155 aa), COCOR_RS43870 (WP_014398729.1, 378 aa)
- GarK, Glycerate 2-kinase (COG1929; EC 2.7.1.165): COCOR_RS30310 (WP_014398854.1, 370 aa)
Not found in this genome: GntF (COG1070), CutB (COG1319), GckA (COG2379)
